LPS core biosynthesis in Sinorhizobium americanum

Class: Bacterial outer membrane biogenesis. Proteins placed by automatic annotation (unreviewed entries).

Member: lipid IVA 3-deoxy-D-manno-octulosonic acid transferase (EC 2.4.99.12). Genes: waaA (SAMCFNEI73_Ch0846, A0A1L3LJA5)
  lipid IVA (E. coli) + CMP-3-deoxy-beta-D-manno-octulosonate = alpha-Kdo-(2->6)-lipid IVA (E. coli) + CMP + H(+) [RHEA:28066]
